Phosphatidylserine biosynthesis in Malurus cyaneus samueli

Class: Phospholipid metabolism. Proteins placed by automatic annotation (unreviewed entries).

Member: L-serine-phosphatidylethanolamine phosphatidyltransferase (EC 2.7.8.29). Genes: ENSMCSG00000015131.1 (A0A8C5UMV3)
  a 1,2-diacyl-sn-glycero-3-phosphoethanolamine + L-serine = a 1,2-diacyl-sn-glycero-3-phospho-L-serine + ethanolamine [RHEA:27606]
  1-hexadecanoyl-2-(4Z,7Z,10Z,13Z,16Z,19Z-docosahexaenoyl)-sn-glycero-3-phosphoethanolamine + L-serine = 1-hexadecanoyl-2-(4Z,7Z,10Z,13Z,16Z,19Z-docosahexaenoyl)-sn-glycero-3-phosphoserine + ethanolamine [RHEA:41488]
  1-octadecanoyl-2-(4Z,7Z,10Z,13Z,16Z,19Z-docosahexaenoyl)-sn-glycero-3-phosphoethanolamine + L-serine = 1-octadecanoyl-2-(4Z,7Z,10Z,13Z,16Z,19Z-docosahexaenoyl)-sn-glycero-3-phosphoserine + ethanolamine [RHEA:41492]
  1-(1Z-octadecenyl)-2-(5Z,8Z,11Z,14Z- eicosatetraenoyl)-sn-glycero-3-phosphoethanolamine + L-serine = 1-(1Z-octadecenyl)-2-(5Z,8Z,11Z,14Z-eicosatetraenoyl)-sn-glycero-3-phospho-L-serine + ethanolamine [RHEA:41604]
  1-octadecanoyl-2-(5Z,8Z,11Z,14Z)-eicosatetraenoyl-sn-glycero-3-phosphoethanolamine + L-serine = 1-octadecanoyl-2-(5Z,8Z,11Z,14Z)-eicosatetraenoyl-sn-glycero-3-phosphoserine + ethanolamine [RHEA:41500]
  1-(1Z-octadecenyl)-2-(9Z-octadecenoyl)-sn-glycero-3-phosphoethanolamine + L-serine = 1-(1Z-octadecenyl)-2-(9Z-octadecenoyl)-sn-glycero-3-phospho-L-serine + ethanolamine [RHEA:41600]
  1-(1Z-octadecenyl)-2-(4Z,7Z,10Z,13Z,16Z,19Z-docosahexaenoyl)-sn-glycero-3-phosphoethanolamine + L-serine = 1-(1Z-octadecenyl)-2-(4Z,7Z,10Z,13Z,16Z,19Z-docosahexaenoyl)-sn-glycero-3-phospho-L-serine + ethanolamine [RHEA:41496]
  1-octadecanoyl-2-(9Z-octadecenoyl)-sn-glycero-3-phosphoethanolamine + L-serine = 1-octadecanoyl-2-(9Z-octadecenoyl)-sn-glycero-3-phospho-L-serine + ethanolamine [RHEA:40795]
  1-hexadecanoyl-2-(9Z-octadecenoyl)-sn-glycero-3-phosphoethanolamine + L-serine = 1-hexadecanoyl-2-(9Z-octadecenoyl)-sn-glycero-3-phospho-L-serine + ethanolamine [RHEA:41484]
Member: L-serine-phosphatidylethanolamine phosphatidyltransferase (EC 2.7.8.29). Genes: ENSMCSG00000015131.1 (A0A8C5UGC9)
  a 1,2-diacyl-sn-glycero-3-phosphoethanolamine + L-serine = a 1,2-diacyl-sn-glycero-3-phospho-L-serine + ethanolamine [RHEA:27606]
  1-hexadecanoyl-2-(4Z,7Z,10Z,13Z,16Z,19Z-docosahexaenoyl)-sn-glycero-3-phosphoethanolamine + L-serine = 1-hexadecanoyl-2-(4Z,7Z,10Z,13Z,16Z,19Z-docosahexaenoyl)-sn-glycero-3-phosphoserine + ethanolamine [RHEA:41488]
  1-(1Z-octadecenyl)-2-(5Z,8Z,11Z,14Z- eicosatetraenoyl)-sn-glycero-3-phosphoethanolamine + L-serine = 1-(1Z-octadecenyl)-2-(5Z,8Z,11Z,14Z-eicosatetraenoyl)-sn-glycero-3-phospho-L-serine + ethanolamine [RHEA:41604]
  1-octadecanoyl-2-(4Z,7Z,10Z,13Z,16Z,19Z-docosahexaenoyl)-sn-glycero-3-phosphoethanolamine + L-serine = 1-octadecanoyl-2-(4Z,7Z,10Z,13Z,16Z,19Z-docosahexaenoyl)-sn-glycero-3-phosphoserine + ethanolamine [RHEA:41492]
  1-octadecanoyl-2-(9Z-octadecenoyl)-sn-glycero-3-phosphoethanolamine + L-serine = 1-octadecanoyl-2-(9Z-octadecenoyl)-sn-glycero-3-phospho-L-serine + ethanolamine [RHEA:40795]
  1-(1Z-octadecenyl)-2-(4Z,7Z,10Z,13Z,16Z,19Z-docosahexaenoyl)-sn-glycero-3-phosphoethanolamine + L-serine = 1-(1Z-octadecenyl)-2-(4Z,7Z,10Z,13Z,16Z,19Z-docosahexaenoyl)-sn-glycero-3-phospho-L-serine + ethanolamine [RHEA:41496]
  1-(1Z-octadecenyl)-2-(9Z-octadecenoyl)-sn-glycero-3-phosphoethanolamine + L-serine = 1-(1Z-octadecenyl)-2-(9Z-octadecenoyl)-sn-glycero-3-phospho-L-serine + ethanolamine [RHEA:41600]
  1-octadecanoyl-2-(5Z,8Z,11Z,14Z)-eicosatetraenoyl-sn-glycero-3-phosphoethanolamine + L-serine = 1-octadecanoyl-2-(5Z,8Z,11Z,14Z)-eicosatetraenoyl-sn-glycero-3-phosphoserine + ethanolamine [RHEA:41500]
  1-hexadecanoyl-2-(9Z-octadecenoyl)-sn-glycero-3-phosphoethanolamine + L-serine = 1-hexadecanoyl-2-(9Z-octadecenoyl)-sn-glycero-3-phospho-L-serine + ethanolamine [RHEA:41484]
Member: L-serine-phosphatidylethanolamine phosphatidyltransferase (EC 2.7.8.29). Genes: ENSMCSG00000015131.1 (A0A8C5XA01)
  a 1,2-diacyl-sn-glycero-3-phosphoethanolamine + L-serine = a 1,2-diacyl-sn-glycero-3-phospho-L-serine + ethanolamine [RHEA:27606]
  1-(1Z-octadecenyl)-2-(5Z,8Z,11Z,14Z- eicosatetraenoyl)-sn-glycero-3-phosphoethanolamine + L-serine = 1-(1Z-octadecenyl)-2-(5Z,8Z,11Z,14Z-eicosatetraenoyl)-sn-glycero-3-phospho-L-serine + ethanolamine [RHEA:41604]
  1-hexadecanoyl-2-(4Z,7Z,10Z,13Z,16Z,19Z-docosahexaenoyl)-sn-glycero-3-phosphoethanolamine + L-serine = 1-hexadecanoyl-2-(4Z,7Z,10Z,13Z,16Z,19Z-docosahexaenoyl)-sn-glycero-3-phosphoserine + ethanolamine [RHEA:41488]
  1-(1Z-octadecenyl)-2-(9Z-octadecenoyl)-sn-glycero-3-phosphoethanolamine + L-serine = 1-(1Z-octadecenyl)-2-(9Z-octadecenoyl)-sn-glycero-3-phospho-L-serine + ethanolamine [RHEA:41600]
  1-octadecanoyl-2-(4Z,7Z,10Z,13Z,16Z,19Z-docosahexaenoyl)-sn-glycero-3-phosphoethanolamine + L-serine = 1-octadecanoyl-2-(4Z,7Z,10Z,13Z,16Z,19Z-docosahexaenoyl)-sn-glycero-3-phosphoserine + ethanolamine [RHEA:41492]
  1-(1Z-octadecenyl)-2-(4Z,7Z,10Z,13Z,16Z,19Z-docosahexaenoyl)-sn-glycero-3-phosphoethanolamine + L-serine = 1-(1Z-octadecenyl)-2-(4Z,7Z,10Z,13Z,16Z,19Z-docosahexaenoyl)-sn-glycero-3-phospho-L-serine + ethanolamine [RHEA:41496]
  1-hexadecanoyl-2-(9Z-octadecenoyl)-sn-glycero-3-phosphoethanolamine + L-serine = 1-hexadecanoyl-2-(9Z-octadecenoyl)-sn-glycero-3-phospho-L-serine + ethanolamine [RHEA:41484]
  1-octadecanoyl-2-(9Z-octadecenoyl)-sn-glycero-3-phosphoethanolamine + L-serine = 1-octadecanoyl-2-(9Z-octadecenoyl)-sn-glycero-3-phospho-L-serine + ethanolamine [RHEA:40795]
  1-octadecanoyl-2-(5Z,8Z,11Z,14Z)-eicosatetraenoyl-sn-glycero-3-phosphoethanolamine + L-serine = 1-octadecanoyl-2-(5Z,8Z,11Z,14Z)-eicosatetraenoyl-sn-glycero-3-phosphoserine + ethanolamine [RHEA:41500]
Member: L-serine-phosphatidylethanolamine phosphatidyltransferase (EC 2.7.8.29). Genes: ENSMCSG00000001468.1 (A0A8C5T3R5)
  a 1,2-diacyl-sn-glycero-3-phosphoethanolamine + L-serine = a 1,2-diacyl-sn-glycero-3-phospho-L-serine + ethanolamine [RHEA:27606]
  a 1,2-diacyl-sn-glycero-3-phosphocholine + L-serine = a 1,2-diacyl-sn-glycero-3-phospho-L-serine + choline [RHEA:45088]
